Polyketide sugar unit biosynthesis in Burkholderia arboris
Subsystem of 488730.15 (emmamglass/ProbioticsAndWomensHealth), a genome-scale metabolic model of Burkholderia arboris. It holds 3 reactions and 3 genes.
The model file names no subsystems; reactions are grouped by the subsystem or pathway that their identifiers have in BiGG, VMH, KEGG or MetaCyc, so a group may be only a fragment of its pathway.
Gene identifiers with a prefix, such as she:Shewmr4_1321, appear to be sequence matches in KEGG and can belong to other species.

reaction | equation | compartment | EC | gene rule | PMID
dTDP-4-amino-4,6-dideoxy-D-glucose:2-oxoglutarate aminotransferase | dTDP-4-amino-4,6-dideoxy-D-glucose + 2-Oxoglutarate <=> L-Glutamate + dTDP-4-oxo-6-deoxy-D-glucose | cytosol | 2.6.1.33 | she:Shewmr4_1321 or pay:PAU_04327 | -
rxn04290 | dTDP-4-oxo-6-deoxy-D-glucose => dTDP 1-ester with (6R)-5,6-dihydro-4-hydroxy-6-methyl-5-oxo-2H-pyran + H2O | cytosol | 4.2.1.- | ag:ABV49606 | -
rxn06929 | dTDP-4-oxo-6-deoxy-D-glucose => dTDP-3,4-dioxo-2,6-dideoxy-D-glucose + H2O | cytosol | 4.2.1.-, 4.2.1.159 | ag:ABV49606 | -